MapMan bin: Cell wall organisation > callose
Species: Triticum aestivum
Database: MapMan bin assignment (PLAZA 5.0)
Identifier: 21.7
Parent bin: Cell wall organisation
Child terms with annotated genes: Cell wall organisation > callose > callose synthase (38); Cell wall organisation > callose > regulatory beta-1,3 glucanase (pdBG) (12)

Cell wall organisation > callose > callose synthase (38):
- LOC780612 (callose synthase 10)
- LOC123105754 (callose synthase 3)
- TraesCS2A03G1151000
- LOC123046969 (callose synthase 12)
- LOC123136611 (putative callose synthase 8)
- TraesCS3B03G0708400
- LOC123119854 (callose synthase 7)
- LOC123069878 (putative callose synthase 6)
- LOC123129233 (callose synthase 3)
- LOC123093804 (callose synthase 9)
- LOC123061280 (callose synthase 7)
- LOC123078310 (putative callose synthase 6)
- LOC123159062 (callose synthase 3)
- LOC123135347 (putative callose synthase 6)
- TraesCS3D03G0578500
- LOC123144122 (putative callose synthase 8)
- LOC123150040 (callose synthase 5)
- TraesCS3A03G0631500
- LOC123166230 (callose synthase 5)
- LOC780610 (callose synthase 3)
- LOC123146375 (callose synthase 3)
- LOC123165747 (callose synthase 3)
- LOC123156578 (callose synthase 5)
- LOC123088426 (callose synthase 10)
- LOC123135346 (putative callose synthase 6)
- LOC123098836 (callose synthase 3)
- LOC123070812 (callose synthase 11)
- LOC123140140 (callose synthase 3)
- LOC780614 (callose synthase 3)
- LOC123069884 (callose synthase 7)
- LOC123148808 (callose synthase 10)
- LOC123055244 (putative callose synthase 6)
- TraesCS3A03G0498500
- LOC780671 (putative callose synthase 8)
- LOC123099037 (callose synthase 9)
- TraesCS3A03G0727800
- LOC780611 (callose synthase 9)
- LOC780609 (callose synthase 11)

Cell wall organisation > callose > regulatory beta-1,3 glucanase (pdBG) (12):
LOC123111431, TraesCS2D03G0420900, LOC123044444, LOC123044705, LOC123092936, LOC123085145, LOC123188456, LOC123052568, LOC123120546, LOC123098212, LOC123103242, TraesCS2A03G0388000
